Glycerophospholipid metabolism - Cronobacter turicensis
KEGG pathway ctu00564
Organism: Cronobacter turicensis (Prokaryotes > Bacteria > Enterobacteria > Cronobacter)
Projected from a reference pathway through KEGG orthologs, so not all of it need apply to this organism.
Class: Metabolism > Lipid metabolism

Phosphatidylethanolamine (PE) biosynthesis, PA => PS => PE (module M00093, complete in this genome)
1. Phosphatidate => CDP-diacylglycerol. CTP + Phosphatidate <=> Diphosphate + CDP-diacylglycerol (R01799, EC 2.7.7.41). Catalysed by phosphatidate cytidylyltransferase: cdsA (CTU_08030).
2. CDP-diacylglycerol => Phosphatidylserine. CDP-diacylglycerol + L-Serine <=> CMP + Phosphatidylserine (R01800, EC 2.7.8.8). Catalysed by CDP-diacylglycerol---serine O-phosphatidyltransferase: pssA (CTU_31740).
3. Phosphatidylserine => Phosphatidylethanolamine. Phosphatidylserine <=> Phosphatidylethanolamine + CO2 (R02055, EC 4.1.1.65). Catalysed by phosphatidylserine decarboxylase: psd (CTU_36980).

Further reactions
* Phosphatidylcholine => Phosphatidate. Phosphatidylcholine + H2O <=> Phosphatidate + Choline (R01310, EC 3.1.4.4). Catalysed by phospholipase D1/2: CTU_19640.
* 1,2-Diacyl-sn-glycerol => Phosphatidate. ATP + 1,2-Diacyl-sn-glycerol <=> ADP + Phosphatidate (R02240, EC 2.7.1.107). Catalysed by diacylglycerol kinase (ATP): dgkA (CTU_37730).
* Phosphatidylcholine => 1-Acyl-sn-glycero-3-phosphocholine. Phosphatidylcholine + H2O <=> 1-Acyl-sn-glycero-3-phosphocholine + Fatty acid (R01315, EC 3.1.1.4). Catalysed by phospholipase A1/A2: pldA (CTU_02520).
* Phosphatidylcholine => 2-Acyl-sn-glycero-3-phosphocholine. Phosphatidylcholine + H2O <=> 2-Acyl-sn-glycero-3-phosphocholine + Fatty acid (R01316, EC 3.1.1.32). Catalysed by phospholipase A1/A2: pldA.
* sn-Glycero-3-phosphocholine => sn-Glycerol 3-phosphate + Choline. sn-Glycero-3-phosphocholine + H2O <=> Choline + sn-Glycerol 3-phosphate (R01030, EC 3.1.4.46). Catalysed by glycerophosphoryl diester phosphodiesterase: glpQ (CTU_28810), ugpQ (CTU_39540).
* sn-Glycerol 3-phosphate <=> Glycerone phosphate. sn-Glycerol 3-phosphate + NAD+ <=> Glycerone phosphate + NADH + H+ (R00842, EC 1.1.1.94). Catalysed by glycerol-3-phosphate dehydrogenase (NAD(P)+): gpsA (CTU_41170).
* 1-Acyl-sn-glycerol 3-phosphate => Phosphatidate. Phosphatidate + CoA <=> 1-Acyl-sn-glycerol 3-phosphate + Acyl-CoA (R02241, EC 2.3.1.51). Catalysed by 1-acyl-sn-glycerol-3-phosphate acyltransferase: plsC (CTU_34940).
* sn-Glycerol 3-phosphate <=> Glycerone phosphate. sn-Glycerol 3-phosphate + NADP+ <=> Glycerone phosphate + NADPH + H+ (R00844, EC 1.1.1.94). Catalysed by glycerol-3-phosphate dehydrogenase (NAD(P)+): gpsA.
* sn-Glycerol 3-phosphate <=> Glycerone phosphate. sn-Glycerol 3-phosphate + FAD <=> Glycerone phosphate + FADH2 (R00848, EC 1.1.5.3). Catalysed by glycerol-3-phosphate dehydrogenase: glpD (CTU_39340).
* sn-Glycerol 3-phosphate => 1-Acyl-sn-glycerol 3-phosphate. sn-Glycerol 3-phosphate + Acyl-CoA <=> 1-Acyl-sn-glycerol 3-phosphate + CoA (R00851, EC 2.3.1.15). Catalysed by glycerol-3-phosphate O-acyltransferase: plsB (CTU_37740).
* sn-Glycerol 3-phosphate => CDP-glycerol. CTP + sn-Glycerol 3-phosphate <=> Diphosphate + CDP-glycerol (R00856, EC 2.7.7.39). Catalysed by glycerol-3-phosphate cytidylyltransferase: tagD (CTU_27380).
* sn-Glycerol 3-phosphate => 1-Acyl-sn-glycerol 3-phosphate. Acyl phosphate + sn-Glycerol 3-phosphate <=> 1-Acyl-sn-glycerol 3-phosphate + Orthophosphate (R12241, EC 2.3.1.275). Catalysed by acyl phosphate:glycerol-3-phosphate acyltransferase: CTU_35280.
* Phosphatidylserine => 2-Acyl-sn-glycero-3-phosphoserine. Phosphatidylserine + H2O <=> 2-Acyl-sn-glycero-3-phosphoserine + Fatty acid (R04034, EC 3.1.1.32). Catalysed by phospholipase A1/A2: pldA.
* Phosphatidylethanolamine => Phosphatidate. Phosphatidylethanolamine + H2O <=> Ethanolamine + Phosphatidate (R02051, EC 3.1.4.4). Catalysed by phospholipase D1/2: CTU_19640.
* Phosphatidylethanolamine => 1-Acyl-sn-glycero-3-phosphoethanolamine. Phosphatidylethanolamine + H2O <=> 1-Acyl-sn-glycero-3-phosphoethanolamine + Fatty acid (R02053, EC 3.1.1.4). Catalysed by phospholipase A1/A2: pldA.
* sn-Glycero-3-phosphoethanolamine => Ethanolamine + sn-Glycerol 3-phosphate. sn-Glycero-3-phosphoethanolamine + H2O <=> Ethanolamine + sn-Glycerol 3-phosphate (R01470, EC 3.1.4.46). Catalysed by glycerophosphoryl diester phosphodiesterase: glpQ, ugpQ.
* Phosphatidylethanolamine => 2-Acyl-sn-glycero-3-phosphoethanolamine. Phosphatidylethanolamine + H2O <=> 2-Acyl-sn-glycero-3-phosphoethanolamine + Fatty acid (R02054, EC 3.1.1.32). Catalysed by phospholipase A1/A2: pldA.
* 2-Acyl-sn-glycero-3-phosphoethanolamine => Phosphatidylethanolamine. Acyl-[acyl-carrier protein] + 2-Acyl-sn-glycero-3-phosphoethanolamine <=> Acyl-carrier protein + Phosphatidylethanolamine (R04864, EC 2.3.1.40). Catalysed by acyl-[acyl-carrier-protein]-phospholipid O-acyltransferase / long-chain-fatty-acid--[acyl-carrier-protein] ligase: aas (CTU_33860).
* CDP-diacylglycerol => Phosphatidate. CDP-diacylglycerol + H2O <=> CMP + Phosphatidate (R01797, EC 3.6.1.26). Catalysed by CDP-diacylglycerol pyrophosphatase: cdh (CTU_41080).
* CDP-diacylglycerol => Phosphatidylglycerophosphate. CDP-diacylglycerol + sn-Glycerol 3-phosphate <=> CMP + Phosphatidylglycerophosphate (R01801, EC 2.7.8.5). Catalysed by CDP-diacylglycerol---glycerol-3-phosphate 3-phosphatidyltransferase: pgsA (CTU_26140).
* Phosphatidylglycerophosphate => Phosphatidylglycerol. Phosphatidylglycerophosphate + H2O <=> Phosphatidylglycerol + Orthophosphate (R02029, EC 3.1.3.27). Catalysed by phosphatidylglycerophosphatase B: pgpB (CTU_23430); phosphatidylglycerophosphatase C: yfhB (CTU_31490).
* Phosphatidylglycerol => Cardiolipin. 2 Phosphatidylglycerol <=> Cardiolipin + Glycerol (R07390, EC 2.7.8.-). Catalysed by cardiolipin synthase A/B: ybhO (CTU_13880), cls (CTU_23740).
* Phosphatidylglycerol => Cardiolipin. Phosphatidylglycerol + Phosphatidylethanolamine <=> Cardiolipin + Ethanolamine (R11062, EC 2.7.8.-). Catalysed by cardiolipin synthase C: ymdC (CTU_16250).

Other genes on the map
* pldB (CTU_02560): Lysophospholipase L2 [K01048; EC 3.1.1.5]

Modules complete in this genome
* Phosphatidylethanolamine (PE) biosynthesis, PA => PS => PE (M00093)
